AGORA2 Enterococcus gallinarum ERR2221324: genome-scale metabolic model of Enterococcus gallinarum ERR2221324 (version 2.01)
AGORA2 reconstructs the metabolism of human-associated microbes: drafts from KBase/ModelSEED refined with the DEMETER pipeline (Heinken et al. 2023, PMID 36658342).

The model has 1137 reactions, 1007 metabolites and 851 genes. Metabolites by compartment: cytosol 872, extracellular space 135.

Subsystems (reactions, genes):
- Glycerophospholipid metabolism: 150, 23
- Transport, extracellular: 148, 214
- Exchange/demand reaction: 146, 112
- Fatty acid synthesis: 102, 6
- Cell wall biosynthesis: 56, 28
- Nucleotide interconversion: 51, 28
- Glycolysis/gluconeogenesis: 31, 53
- Pentose phosphate pathway: 27, 25
- Pyrimidine synthesis: 23, 18
- Valine, leucine, and isoleucine metabolism: 20, 12
- Pyruvate metabolism: 20, 26
- Methionine and cysteine metabolism: 18, 18
- Peptide metabolism: 18, 4
- Ubiquinone and other terpenoid-quinone biosynthesis: 18, 6
- Aminosugar metabolism: 15, 20
- Arginine and proline metabolism: 14, 22
- Folate metabolism: 14, 10
- Glycine, serine, alanine, and threonine metabolism: 14, 17
- Reactions with no subsystem: 13, 12
- Purine catabolism: 12, 11
- Citric acid cycle: 12, 11
- Starch and sucrose metabolism: 12, 19
- Fructose and mannose metabolism: 12, 19
- Pentose and glucuronate interconversions: 11, 16
- Purine synthesis: 11, 12
- Terpenoid backbone biosynthesis: 11, 5
- Vitamin B2 metabolism: 10, 8
- NAD metabolism: 10, 8
- CoA synthesis: 8, 8
- Phenylalanine metabolism: 8, 8
- Pyrimidine catabolism: 8, 7
- Alanine and aspartate metabolism: 7, 11
- Galactose metabolism: 7, 20
- Vitamin B12 metabolism: 6, 0
- Lysine metabolism: 6, 4
- Glutamate metabolism: 6, 8
- Plant polysaccharide degradation: 6, 6
- Inositol phosphate metabolism: 5, 3
- Vitamin B6 metabolism: 5, 5
- Cholesterol metabolism: 5, 6
- Squalene and cholesterol synthesis: 5, 5
- Propanoate metabolism: 4, 4
- Urea cycle: 4, 4
- Nucleotide salvage pathway: 4, 4
- Glutathione metabolism: 4, 6
- Histidine metabolism: 4, 4
- Thiamine metabolism: 4, 4
- Glyoxylate and dicarboxylate metabolism: 4, 4
- Unassigned: 4, 8
- Fatty acid oxidation: 3, 6
- Tyrosine metabolism: 3, 5
- ROS detoxification: 3, 4
- Benzoate degradation: 2, 3
- Butanoate metabolism: 2, 4
- Others: 2, 5
- Biotin metabolism: 1, 3
- Heme synthesis: 1, 1
- tRNA Charging: 1, 1
- Tetrahydrobiopterin metabolism: 1, 0
- Biosynthesis of siderophore group nonribosomal peptides: 1, 1
- Oxidative phosphorylation: 1, 1
- Lipoate metabolism: 1, 2
- Nucleotide sugar metabolism: 1, 1
- Sulfur metabolism: 1, 2